Pathway: Terpenoid backbone biosynthesis - Mycolicibacterium moriokaense
KEGG pathway mmor00900
Organism: Mycolicibacterium moriokaense (Prokaryotes > Bacteria > Actinomycetota > Mycolicibacterium)
Derived from the reference map by orthology, which does not show that the pathway is active here.
Class: Metabolism > Metabolism of terpenoids and polyketides

Terpenoids, also known as isoprenoids, are a large class of natural products consisting of isoprene (C5) units. There are two biosynthetic pathways, the mevalonate pathway and the non-mevalonate pathway or the MEP/DOXP pathway, for the terpenoid building blocks: isopentenyl diphosphate (IPP) and dimethylallyl diphosphate (DMAPP). The action of prenyltransferases then generates higher-order building blocks: geranyl diphosphate (GPP), farsenyl diphosphate (FPP), and geranylgeranyl diphosphate (GGPP), which are the precursors of monoterpenoids (C10), sesquiterpenoids (C15), and diterpenoids (C20), respectively. Condensation of these building blocks gives rise to the precursors of sterols (C30) and carotenoids (C40). The MEP/DOXP pathway is absent in higher animals and fungi, but in green plants the MEP/DOXP and mevalonate pathways co-exist in separate cellular compartments. The MEP/DOXP pathway, operating in the plastids, is responsible for the formation of essential oil monoterpenes and linalyl acetate, some sesquiterpenes, diterpenes, and carotenoids and phytol. The mevalonate pathway, operating in the cytosol, gives rise to triterpenes, sterols, and most sesquiterpenes.

C5 isoprenoid biosynthesis, non-mevalonate pathway (module M00096, complete in this genome):
1. D-Glyceraldehyde 3-phosphate + Pyruvate <=> 1-Deoxy-D-xylulose 5-phosphate. Pyruvate + D-Glyceraldehyde 3-phosphate <=> 1-Deoxy-D-xylulose 5-phosphate + CO2 (R05636, EC 2.2.1.7). Catalysed by 1-deoxy-D-xylulose-5-phosphate synthase: dxs (MMOR_39810).
2. 1-Deoxy-D-xylulose 5-phosphate => 2-C-Methyl-D-erythritol 4-phosphate. 2-C-Methyl-D-erythritol 4-phosphate + NADP+ <=> 1-Deoxy-D-xylulose 5-phosphate + NADPH + H+ (R05688, EC 1.1.1.267). Catalysed by 1-deoxy-D-xylulose-5-phosphate reductoisomerase: dxr (MMOR_41560).
3. 2-C-Methyl-D-erythritol 4-phosphate => 4-(Cytidine 5'-diphospho)-2-C-methyl-D-erythritol. 2-C-Methyl-D-erythritol 4-phosphate + CTP <=> 4-(Cytidine 5'-diphospho)-2-C-methyl-D-erythritol + Diphosphate (R05633, EC 2.7.7.60). Catalysed by 2-C-methyl-D-erythritol 4-phosphate cytidylyltransferase: MMOR_24360, ispD (MMOR_24370).
4. 4-(Cytidine 5'-diphospho)-2-C-methyl-D-erythritol => 2-Phospho-4-(cytidine 5'-diphospho)-2-C-methyl-D-erythritol. 4-(Cytidine 5'-diphospho)-2-C-methyl-D-erythritol + ATP <=> 2-Phospho-4-(cytidine 5'-diphospho)-2-C-methyl-D-erythritol + ADP (R05634, EC 2.7.1.148). Catalysed by 4-diphosphocytidyl-2-C-methyl-D-erythritol kinase: ispE (MMOR_16890).
5. 2-Phospho-4-(cytidine 5'-diphospho)-2-C-methyl-D-erythritol => 2-C-Methyl-D-erythritol 2,4-cyclodiphosphate. 2-Phospho-4-(cytidine 5'-diphospho)-2-C-methyl-D-erythritol <=> 2-C-Methyl-D-erythritol 2,4-cyclodiphosphate + CMP (R05637, EC 4.6.1.12). Catalysed by 2-C-methyl-D-erythritol 2,4-cyclodiphosphate synthase: MMOR_11560.
6. 2-C-Methyl-D-erythritol 2,4-cyclodiphosphate => 1-Hydroxy-2-methyl-2-butenyl 4-diphosphate. 2-C-Methyl-D-erythritol 2,4-cyclodiphosphate + 2 Reduced ferredoxin <=> 1-Hydroxy-2-methyl-2-butenyl 4-diphosphate + H2O + 2 Oxidized ferredoxin (R08689, EC 1.17.7.1). Catalysed by (E)-4-hydroxy-3-methylbut-2-enyl-diphosphate synthase: ispG (MMOR_41540). Alternatively: 1-Hydroxy-2-methyl-2-butenyl 4-diphosphate + H2O + Oxidized flavodoxin <=> 2-C-Methyl-D-erythritol 2,4-cyclodiphosphate + Reduced flavodoxin (R10859, EC 1.17.7.3). Catalysed by (E)-4-hydroxy-3-methylbut-2-enyl-diphosphate synthase: ispG.
7. 1-Hydroxy-2-methyl-2-butenyl 4-diphosphate => Isopentenyl diphosphate. 1-Hydroxy-2-methyl-2-butenyl 4-diphosphate + 2 Reduced ferredoxin + 2 H+ <=> Isopentenyl diphosphate + 2 Oxidized ferredoxin + H2O (R05884, EC 1.17.7.4). Catalysed by 4-hydroxy-3-methylbut-2-en-1-yl diphosphate reductase: ispH (MMOR_18360).
8. Isopentenyl diphosphate <=> Dimethylallyl diphosphate (R01123, EC 5.3.3.2). Catalysed by isopentenyl-diphosphate Delta-isomerase: fni (MMOR_43150).

C10-C20 isoprenoid biosynthesis, bacteria (module M00364, complete in this genome):
1. Dimethylallyl diphosphate + Isopentenyl diphosphate => Geranyl diphosphate. Dimethylallyl diphosphate + Isopentenyl diphosphate <=> Diphosphate + Geranyl diphosphate (R01658, EC 2.5.1.1). Catalysed by geranylgeranyl diphosphate synthase, type I: MMOR_30500.
2. Geranyl diphosphate + Isopentenyl diphosphate => trans,trans-Farnesyl diphosphate. Geranyl diphosphate + Isopentenyl diphosphate <=> Diphosphate + trans,trans-Farnesyl diphosphate (R02003, EC 2.5.1.10). Catalysed by geranylgeranyl diphosphate synthase, type I: MMOR_30500.
3. trans,trans-Farnesyl diphosphate + Isopentenyl diphosphate => Geranylgeranyl diphosphate. trans,trans-Farnesyl diphosphate + Isopentenyl diphosphate <=> Diphosphate + Geranylgeranyl diphosphate (R02061, EC 2.5.1.29). Catalysed by geranylgeranyl diphosphate synthase, type I: MMOR_30500.

Further reactions:
  Acetyl-CoA <=> Acetoacetyl-CoA. 2 Acetyl-CoA <=> CoA + Acetoacetyl-CoA (R00238, EC 2.3.1.9). Catalysed by acetyl-CoA C-acetyltransferase: MMOR_00790, MMOR_01020, MMOR_01800, MMOR_05890, MMOR_05910, MMOR_06110, fadA6 (MMOR_11990), MMOR_12160, MMOR_12430, MMOR_14370, MMOR_15600, MMOR_16210, MMOR_17940, MMOR_22390, MMOR_33330, MMOR_45160, MMOR_48010.
  Acetoacetyl-CoA + Acetyl-CoA => (S)-3-Hydroxy-3-methylglutaryl-CoA. (S)-3-Hydroxy-3-methylglutaryl-CoA + CoA <=> Acetyl-CoA + H2O + Acetoacetyl-CoA (R01978, EC 2.3.3.10). Catalysed by hydroxymethylglutaryl-CoA synthase: MMOR_01010, MMOR_05900.
  Geranyl diphosphate + Isopentenyl diphosphate => 2-cis,6-trans-Farnesyl diphosphate. Geranyl diphosphate + Isopentenyl diphosphate <=> 2-cis,6-trans-Farnesyl diphosphate + Diphosphate (R08528, EC 2.5.1.68). Catalysed by short-chain Z-isoprenyl diphosphate synthase: uppS_1 (MMOR_18100).
  2-cis,6-trans-Farnesyl diphosphate => trans,octacis-Decaprenyl diphosphate. 2-cis,6-trans-Farnesyl diphosphate + 7 Isopentenyl diphosphate <=> trans,octacis-Decaprenyl diphosphate + 7 Diphosphate (R09244, EC 2.5.1.86). Catalysed by trans,polycis-decaprenyl diphosphate synthase: uppS_2 (MMOR_27760).
  1-Hydroxy-2-methyl-2-butenyl 4-diphosphate => Dimethylallyl diphosphate. Dimethylallyl diphosphate + 2 Oxidized ferredoxin + H2O <=> 1-Hydroxy-2-methyl-2-butenyl 4-diphosphate + 2 Reduced ferredoxin + 2 H+ (R08210, EC 1.17.7.4). Catalysed by 4-hydroxy-3-methylbut-2-en-1-yl diphosphate reductase: ispH.

Compounds on the reference map, across all species:
Pyruvate; Acetyl-CoA; D-Glyceraldehyde 3-phosphate; Isopentenyl diphosphate; Dimethylallyl diphosphate; Acetoacetyl-CoA; Geranyl diphosphate; Geranylgeranyl diphosphate; (S)-3-Hydroxy-3-methylglutaryl-CoA; (R)-Mevalonate; trans,trans-Farnesyl diphosphate; (R)-5-Phosphomevalonate; (2E,6E)-Farnesol; (R)-5-Diphosphomevalonate; all-trans-Hexaprenyl diphosphate; cis-1,4-Polyisoprene; 2-trans,6-trans-Farnesal; all-trans-Nonaprenyl diphosphate; all-trans-Octaprenyl diphosphate; all-trans-Heptaprenyl diphosphate; Protein C-terminal S-farnesyl-L-cysteine; di-trans,poly-cis-Undecaprenyl diphosphate; Protein C-terminal S-farnesyl-L-cysteine methyl ester; Phytyl diphosphate; ditrans,polycis-Polyprenyl diphosphate; Polyprenol; 2-C-Methyl-D-erythritol 4-phosphate; 4-(Cytidine 5'-diphospho)-2-C-methyl-D-erythritol; 2-Phospho-4-(cytidine 5'-diphospho)-2-C-methyl-D-erythritol; 1-Deoxy-D-xylulose 5-phosphate; 2-C-Methyl-D-erythritol 2,4-cyclodiphosphate; 1-Hydroxy-2-methyl-2-butenyl 4-diphosphate; Isoprene; 2-cis,6-trans-Farnesyl diphosphate; all-trans-Decaprenyl diphosphate; trans,octacis-Decaprenyl diphosphate; Farnesylcysteine; 2-cis,6-cis-Farnesyl diphosphate; tritrans,heptacis-Undecaprenyl diphosphate; trans,polycis-Polyprenyl diphosphate; S-Farnesyl protein; trans,trans-Farnesyl phosphate; Isopentenyl phosphate; (R)-Mevalonate 3-phosphate; (R)-Mevalonate 3,5-bisphosphate; trans-Anhydromevalonate 5-phosphate

Modules complete in this genome:
  C10-C20 isoprenoid biosynthesis, bacteria (M00364)
  C10-C20 isoprenoid biosynthesis, archaea (M00365)
  C5 isoprenoid biosynthesis, non-mevalonate pathway (M00096)

Related pathways:
  Glycolysis / Gluconeogenesis; Steroid biosynthesis; Ubiquinone and other terpenoid-quinone biosynthesis; Cysteine and methionine metabolism; Carotenoid biosynthesis
